EMBL GEMs Kerstersia gyiorum CG1: Reactions with no subsystem
Organism: Kerstersia gyiorum CG1
20 reactions and 14 genes.

1. CYSS2, EC 2.5.1.47
   O-Acetyl-L-serine + Thiosulfate → Acetate + S-Sulfo-L-cysteine  (cytosol)
   Genes: cysM

2. SCYSSL
   2 Reduced glutathione + S-Sulfo-L-cysteine ⇌ L-Cysteine + Oxidized glutathione + H+ + Sulfite  (cytosol)

3. Biomass reaction
   0.000215957 10-Formyltetrahydrofolate + 0.497466 L-Alanine + 0.000215957 S-Adenosyl-L-methionine + 0.286451 L-Arginine + 0.233442 L-Asparagine + 0.233442 L-Aspartate + 52.4155 ATP + 0.00504062 Calcium + 0.00504062 Chloride + 0.000557809 CoA + 9.68419e-05 Co2+ + 0.129292 CTP + 0.000686609 Cu2+ + 0.0886878 L-Cysteine + 0.0253397 DATP + 0.0261638 DCTP + 0.0261638 DGTP + 0.0253397 DTTP + 0.000215957 FAD + 0.00650293 Fe2+ + 0.00756142 Fe3+ + 0.254849 L-Glutamine + 0.254849 L-Glutamate + 0.59329 Glycine + 0.208303 GTP + 47.0666 H2O + 0.0917461 L-Histidine + 0.281354 L-Isoleucine + 0.189029 Potassium + 0.436303 L-Leucine + 0.332324 L-Lysine + 0.148832 L-Methionine + 0.00840103 Magnesium + 0.000215957 5,10-Methylenetetrahydrofolate + 0.000669178 Mn2+ + 9.68419e-05 Menaquinol 8 + 0.00177318 NAD+ + 0.000432883 NADP+ + 0.179414 L-Phenylalanine + 0.214074 L-Proline + 0.000215957 Pyridoxal 5'-phosphate + 0.000215957 Riboflavin + 0.208977 L-Serine + 0.004201 Sulfate + 0.000215957 5,6,7,8-Tetrahydrofolate + 0.000215957 Thiamine diphosphate + 0.245675 L-Threonine + 0.0550478 L-Tryptophan + 0.133541 L-Tyrosine + 0.0968419 Undecaprenyl-diphospho-N-acetylmuramoyl-(N-acetylglucosamine)-L-ala-D-glu-meso-2,6-diaminopimeloyl-D-ala-D-ala + 0.139553 UTP + 0.409798 L-Valine + 0.000330231 Zinc → 52.2462 ADP + 52.2462 H+ + 52.242 Phosphate + 0.749462 Diphosphate  (cytosol)

4. 3 hydroxyacyl CoA dehydratase  3 hydroxydodecanoyl CoA
   (S)-3-Hydroxydodecanoyl-CoA ⇌ H2O + Trans Dodec 2 enoyl CoA  (cytosol)
   Genes: WP_068371647.1

5. NAD(P)H-flavin oxidoreductase, EC 1.5.1.39
   Reduced FMN + NADP+ → FMN + H+ + NADPH  (cytosol)
   Genes: ACEW7X_RS07345

6. Flavodoxin reductase (NADPH), EC 1.19.1.1, 1.19.1.
   H+ + NADPH + Flavodoxin (oxidized) - obsolete → NADP+ + Flavodoxin (reduced) - obsolete  (cytosol)
   Genes: WP_068372230.1 and WP_083969701.1

7. Glutaredoxin reductase, EC 1.8.4.2
   Glutaredoxin (oxidized) + 2 Reduced glutathione → Glutaredoxin (reduced) + Oxidized glutathione  (cytosol)
   Genes: grxC or grxD

8. 3 hydroxyacyl CoA dehydrogenase  acetoacetyl CoA
   Acetoacetyl-CoA + H+ + NADH ⇌ NAD+ + S 3 Hydroxybutyryl CoA  (cytosol)
   Genes: WP_068369533.1 or WP_068371062.1

9. 3 hydroxyacyl CoA dehydratase  3 hydroxybutanoyl CoA
   S 3 Hydroxybutyryl CoA ⇌ Crotonoyl-CoA + H2O  (cytosol)
   Genes: WP_068371647.1

10. 3-ketoacyl-CoA thiolase, EC 2.3.1.9
   3-Oxohexanoyl-CoA + CoA → Acetyl-CoA + Butanoyl-CoA  (cytosol)
   Genes: ACEW7X_RS02170

11. Hydroxymethylglutaryl CoA synthase (ir), EC 2.3.3.10
   Acetoacetyl-CoA + Acetyl-CoA + H2O → CoA + H+ + Hydroxymethylglutaryl CoA  (cytosol)

12. 3-ketoacyl-CoA thiolase, EC 2.3.1.9
   3-Oxooctanoyl-CoA + CoA → Acetyl-CoA + Hexanoyl-CoA (n-C6:0CoA)  (cytosol)
   Genes: ACEW7X_RS02170

13. 3-ketoacyl-CoA thiolase, EC 2.3.1.9
   3-Oxodecanoyl-CoA + CoA → Acetyl-CoA + Octanoyl-CoA (n-C8:0CoA)  (cytosol)
   Genes: ACEW7X_RS02170

14. 3-ketoacyl-CoA thiolase, EC 2.3.1.9
   3-Oxododecanoyl-CoA + CoA → Acetyl-CoA + Decanoyl-CoA (n-C10:0CoA)  (cytosol)
   Genes: ACEW7X_RS02170

15. 3-ketoacyl-CoA thiolase, EC 2.3.1.9
   3-Oxotetradecanoyl-CoA + CoA → Acetyl-CoA + Dodecanoyl-CoA (n-C12:0CoA)  (cytosol)
   Genes: ACEW7X_RS02170

16. 3-ketoacyl-CoA thiolase, EC 2.3.1.9
   3-Oxohexadecanoyl-CoA + CoA → Acetyl-CoA + Tetradecanoyl-CoA (n-C14:0CoA)  (cytosol)
   Genes: ACEW7X_RS02170

17. OP4ENH3, EC 4.2.1.80
   H2O + 2-Oxopent-4-enoate → 4-Hydroxy-2-oxopentanoate  (cytosol)
   Genes: WP_068373984.1

18. HOPNTAL3, EC 4.1.3.39
   4-Hydroxy-2-oxopentanoate → Acetaldehyde + Pyruvate  (cytosol)
   Genes: WP_068375071.1

19. Phosphoglycerate mutase, EC 5.4.2.12
   3-Phospho-D-glycerate ⇌ D-Glycerate 2-phosphate  (cytosol)
   Genes: WP_068366907.1

20. Succinyldiaminopimelate transaminase, EC 2.6.1.17
   L-Glutamate + N-Succinyl-2-L-amino-6-oxoheptanedioate → 2-Oxoglutarate + N-Succinyl-LL-2,6-diaminoheptanedioate  (cytosol)
   Genes: ACEW7X_RS00300

Genes: cysM, WP_068371647.1, ACEW7X_RS07345, WP_068372230.1, WP_083969701.1, grxC, grxD, WP_068369533.1, WP_068371062.1, WP_068375071.1, ACEW7X_RS02170, WP_068373984.1, WP_068366907.1, ACEW7X_RS00300